30076.t000112 targets
Ricinus communis, PlantRegMap

Method: promoter motif matches that lie in conserved elements or pass the FunTFBS conservation filter

Targets with a motif in a conserved element (15):
28202.t000009, 29333.t000028, 29629.t000075, 29680.t000026, 29794.t000118, 29816.t000015, 29822.t000147, 29846.t000008, 29908.t000110, 29948.t000002, 30099.t000062, 30170.t000784, 30174.t000254, 30193.t000010, 30204.t000026
